Pathway: beta-Alanine metabolism - Actinobaculum sp. 313
KEGG pathway actt00410
Organism: Actinobaculum sp. 313 (Prokaryotes > Bacteria > Actinomycetota > Actinobaculum)
The steps and any description are KEGG's general ones. This genome's genes are matched to them by orthology.
Class: Metabolism > Metabolism of other amino acids

Reactions:
* 3-Oxopropanoate => Acetyl-CoA. 3-Oxopropanoate + CoA + NAD+ <=> Acetyl-CoA + CO2 + NADH + H+ (R00705, EC 1.2.1.18, 1.2.1.27). Catalysed by malonate-semialdehyde dehydrogenase (acetylating) / methylmalonate-semialdehyde dehydrogenase: mmsA (DDD63_02095).
* 3-Oxopropanoate => Acetyl-CoA. 3-Oxopropanoate + CoA + NADP+ <=> Acetyl-CoA + CO2 + NADPH + H+ (R00706, EC 1.2.1.18). Catalysed by malonate-semialdehyde dehydrogenase (acetylating) / methylmalonate-semialdehyde dehydrogenase: mmsA.
* beta-Alanine => Pantothenate. ATP + (R)-Pantoate + beta-Alanine <=> AMP + Diphosphate + Pantothenate (R02473, EC 6.3.2.1). Catalysed by pantoate--beta-alanine ligase: DDD63_09810.
* L-Aspartate => beta-Alanine. L-Aspartate <=> beta-Alanine + CO2 (R00489, EC 4.1.1.11). Catalysed by aspartate 1-decarboxylase: DDD63_09805.
